Organism: Nocardioides euryhalodurans. Proteins placed by automatic annotation (unreviewed entries).

Member: phosphoenolpyruvate carboxykinase (GTP) (EC 4.1.1.32). Genes: pckG (EXE57_10790, A0A4P7GLU2), pckG (EXE57_11035, A0A4V1BDY6)
  oxaloacetate + GTP = phosphoenolpyruvate + GDP + CO2 [RHEA:10388]
Member: fructose-bisphosphatase (EC 3.1.3.11). Genes: glpX (EXE57_16185, A0A4P7GNU6)
  beta-D-fructose 1,6-bisphosphate + H2O = beta-D-fructose 6-phosphate + phosphate [RHEA:11064]
Member: glucose-6-phosphate isomerase (EC 5.3.1.9). Genes: pgi (EXE57_01270, A0A4P7GH43)
  alpha-D-glucose 6-phosphate = beta-D-fructose 6-phosphate [RHEA:11816]
Member: triose-phosphate isomerase (EC 5.3.1.1). Genes: tpiA (EXE57_01235, A0A4P7GH32)
  D-glyceraldehyde 3-phosphate = dihydroxyacetone phosphate [RHEA:18585]

Pathway: gluconeogenesis (carbohydrate biosynthesis) in Nocardioides euryhalodurans.
